Organism: Methylophilales bacterium HTCC2181. Proteins placed by automatic annotation (unreviewed entries).

Member: apolipoprotein N-acyltransferase (EC 2.3.1.269). Genes: lnt (MB2181_02530, A0P5V3)
  N-terminal S-1,2-diacyl-sn-glyceryl-L-cysteinyl-[lipoprotein] + a glycerophospholipid = N-acyl-S-1,2-diacyl-sn-glyceryl-L-cysteinyl-[lipoprotein] + a 2-acyl-sn-glycero-3-phospholipid + H(+) [RHEA:48228]

Pathway: lipoprotein biosynthesis (N-acyl transfer) (protein modification) in Methylophilales bacterium HTCC2181.
